Organism: Daucus carota

Inferred computationally, by protein orthology, from the curated rice pathway; names of forms and residue numbers follow that pathway's proteins.

Steps, following the curated links (steps without a link are placed after those that make their inputs), forming a cycle whose starting point here is arbitrary:

(1) UTP--glucose-1-phosphate uridylyltransferase
Reaction: PPi + UDP-Glc -> G1P + UTP
Takes place in: cytosol
Catalysed by: Homologues of UTP--glucose-1-phosphate uridylyltransferase (LOC_OS01G15910.1), UTP:glucose-1-phosphate uridylyltransferase activity (EC 2.7.7.9)
Where:
  UDP-Glc = UDP-alpha-D-glucose(2-)
  G1P = alpha-D-glucose 1-phosphate(2-)
  Homologues of UTP--glucose-1-phosphate uridylyltransferase (LOC_OS01G15910.1) = any of LOC108219069, LOC108204217
Follows, from another pathway: Phosphoglucomutase
Leads to: step 3, step 2
Leads on, in another pathway, to: Phosphoglucomutase; Sucrose-phosphate synthase; Phosphoglucomutase (plastid stroma)

(2) UDP-glucose 4-epimerase
Reaction: UDP-Gal -> UDP-Glc
Takes place in: cytosol
Catalysed by: UDP-glucose 4-epimerase, UDP-glucose 4-epimerase activity (EC 5.1.3.2)
Where:
  UDP-Gal = UDP-alpha-D-galactose(2-)
  UDP-glucose 4-epimerase = any of Homologues of UDP-glucose 4-epimerase (LOC_OS09G35800.1), LOC108227695
  Homologues of UDP-glucose 4-epimerase (LOC_OS09G35800.1) = any of LOC108222353, LOC108210220
Leads to: step 3, step 1

(3) Sucrose synthase
Reaction: Fru + UDP-Glc -> Suc + UDP
Takes place in: cytosol
Catalysed by: sucrose synthase, sucrose synthase activity (EC 2.4.1.13)
Where:
  Fru = D-fructose
  Suc = sucrose
  sucrose synthase = any of Homologues of sucrose synthase (LOC_OS07G42490.1), LOC108216259, Homologues of sucrose synthase (LOC_OS03G22120.1)
  Homologues of sucrose synthase (LOC_OS07G42490.1) = any of LOC108196428, LOC108196194, LOC108199296
  Homologues of sucrose synthase (LOC_OS03G22120.1) = any of LOC108202090, LOC108222408
Leads to: step 1

(4) Galactokinase
Reaction: ATP + Gal -> Gal1P + ADP
Takes place in: cytosol
Catalysed by: Homologues of GHMP kinases ATP-binding protein (LOC_OS03G61710.1), galactokinase activity (EC 2.7.1.6)
Where:
  Gal = aldehydo-D-galactose
  Gal1P = alpha-D-galactose 1-phosphate
  Homologues of GHMP kinases ATP-binding protein (LOC_OS03G61710.1) = any of LOC108199458, LOC108196702

Members (13): LOC108196194, LOC108196428, LOC108196702, LOC108199296, LOC108199458, LOC108202090, LOC108204217, LOC108210220, LOC108216259, LOC108219069, LOC108222353, LOC108222408, LOC108227695

These steps make up the pathway: Galactose degradation II
Plant Reactome R-DCA-1119452; GO: beta-D-galactose catabolic process via UDP-galactose, Leloir pathway (GO:0033499)

Part of: Carbohydrate metabolism